A KEGG organism pathway
Organism: Gordonia iterans (Prokaryotes > Bacteria > Actinomycetota > Gordonia)
Derived from the reference map by orthology, which does not show that the pathway is active here.

[Genes]
- C6V83_07655: undecaprenyl-phosphate alpha-N-acetylglucosaminyl 1-phosphate transferase [K02851; EC 2.7.8.33, 2.7.8.35]

The pathway described above: O-Antigen repeat unit biosynthesis - Gordonia iterans
KEGG pathway git00542
Class: Metabolism > Glycan biosynthesis and metabolism
